# ORGLA07G0201100 targets (part 6 of 14)

Organism: Oryza glaberrima
Source: PlantRegMap

Genes with the motif in their promoter, continued:
EPlOGLG00000039261, ORGLA11G0062400, ORGLA07G0180400, EPlOGLG00000031673, ORGLA04G0188200, EPlOGLG00000002554, ORGLA03G0206000, ORGLA01G0205900, ORGLA03G0090200, ORGLA11G0051200, ORGLA03G0297000, ORGLA02G0045400, EPlOGLG00000017154, EPlOGLG00000005495, ORGLA09G0158000, ORGLA05G0103100, ORGLA10G0070700, ORGLA05G0134500, ORGLA03G0018200, ORGLA09G0155800, EPlOGLG00000009449, EPlOGLG00000034515, EPlOGLG00000007284, EPlOGLG00000003920, ORGLA10G0094400,
ORGLA03G0361800, ORGLA06G0144000, ORGLA03G0106100, ORGLA11G0049300, EPlOGLG00000011883, ORGLA11G0142200, EPlOGLG00000003764, ORGLA12G0181300, EPlOGLG00000034346, ORGLA08G0231400, ORGLA06G0139400, ORGLA12G0169800, ORGLA08G0130900, ORGLA12G0072500, ORGLA05G0243600, ORGLA08G0074700, ORGLA04G0052400, ORGLA02G0212900, EPlOGLG00000019505, ORGLA10G0104100, ORGLA03G0076200, EPlOGLG00000025410, ORGLA09G0036600, ORGLA03G0093900, EPlOGLG00000002341,
ORGLA03G0284700, ORGLA04G0094700, ORGLA10G0135800, ORGLA10G0097500, ORGLA11G0017500, ORGLA06G0039100, EPlOGLG00000020011, ORGLA06G0035700, ORGLA02G0265900, ORGLA11G0066500, ORGLA09G0047400, ORGLA07G0203700, EPlOGLG00000023681, ORGLA03G0114700, ORGLA03G0295700, EPlOGLG00000021696, ORGLA03G0109700, ORGLA11G0034700, EPlOGLG00000033606, ORGLA01G0401300, ORGLA06G0199600, EPlOGLG00000029389, ORGLA04G0045200, ORGLA11G0022600, ORGLA08G0168100,
ORGLA12G0028200, ORGLA01G0267000, ORGLA08G0019400, EPlOGLG00000035519, EPlOGLG00000040816, ORGLA02G0318500, EPlOGLG00000023775, ORGLA01G0243100, ORGLA02G0176200, ORGLA01G0168100, ORGLA02G0034200, ORGLA04G0130200, ORGLA01G0144900, EPlOGLG00000033397, ORGLA04G0174900, ORGLA11G0161800, ORGLA07G0000700, ORGLA04G0250700, ORGLA11G0123900, ORGLA02G0231800, ORGLA11G0217800, ORGLA01G0109900, ORGLA08G0166400, ORGLA07G0219000, ORGLA05G0001300,
ORGLA01G0250900, ORGLA04G0182800, ORGLA07G0164700, ORGLA07G0218500, EPlOGLG00000040439, ORGLA10G0079000, ORGLA12G0103600, ORGLA03G0022900, EPlOGLG00000041077, ORGLA05G0076400, ORGLA03G0271100, ORGLA04G0216900, ORGLA03G0305400, ORGLA10G0020400, ORGLA07G0156200, ORGLA05G0205000, EPlOGLG00000031033, ORGLA08G0196700, ORGLA02G0129500, ORGLA02G0181800, ORGLA02G0187500, ORGLA02G0345100, ORGLA05G0230200, ORGLA07G0032200, ORGLA06G0145400,
ORGLA07G0185300, ORGLA01G0069200, ORGLA06G0286800, EPlOGLG00000018703, ORGLA10G0113100, EPlOGLG00000034343, ORGLA05G0170600, ORGLA12G0183000, EPlOGLG00000037583, ORGLA03G0085200, ORGLA12G0185100, ORGLA04G0154300, ORGLA09G0103700, ORGLA12G0044000, ORGLA01G0194400, ORGLA04G0102500, ORGLA07G0156900, ORGLA07G0072300, ORGLA02G0108800, ORGLA04G0193200, ORGLA04G0213800, ORGLA03G0413900, EPlOGLG00000014518, ORGLA04G0219600, ORGLA06G0075000,
ORGLA01G0342200, ORGLA04G0094600, ORGLA02G0092200, ORGLA06G0166800, ORGLA11G0146900, EPlOGLG00000002529, ORGLA07G0017100, ORGLA11G0138700, ORGLA01G0135800, ORGLA06G0083500, ORGLA05G0222500, ORGLA09G0069600, ORGLA06G0196600, ORGLA02G0348500, ORGLA09G0183700, ORGLA09G0107100, EPlOGLG00000002782, ORGLA03G0197700, ORGLA11G0189200, ORGLA02G0058000, ORGLA08G0045000, ORGLA07G0095700, ORGLA04G0006900, ORGLA03G0391100, ORGLA04G0037300,
ORGLA03G0126700, ORGLA10G0118700, ORGLA07G0032900, ORGLA07G0132200, EPlOGLG00000029267, ORGLA10G0093200, ORGLA06G0042100, EPlOGLG00000029221, ORGLA01G0102600, EPlOGLG00000036074, ORGLA07G0036500, ORGLA06G0147400, ORGLA02G0143200, ORGLA09G0157500, ORGLA01G0059900, ORGLA09G0184200, ORGLA01G0210600, ORGLA02G0030500, ORGLA03G0313300, ORGLA09G0164200, ORGLA05G0203300, ORGLA08G0030500, ORGLA10G0089900, ORGLA06G0297800, ORGLA07G0115700,
ORGLA02G0208900, EPlOGLG00000025575, ORGLA06G0097300, ORGLA04G0271500, ORGLA07G0168900, ORGLA03G0352500, ORGLA12G0193600, ORGLA03G0242300, ORGLA01G0232000, ORGLA02G0174900, EPlOGLG00000018838, ORGLA05G0037200, ORGLA07G0217300, ORGLA07G0154100, EPlOGLG00000025739, EPlOGLG00000028736, ORGLA03G0259800, ORGLA06G0002400, ORGLA05G0048100, EPlOGLG00000005068, ORGLA12G0116700, ORGLA02G0309700, EPlOGLG00000028013, EPlOGLG00000004716, EPlOGLG00000001937,
ORGLA01G0157600, EPlOGLG00000033639, ORGLA09G0183800, ORGLA02G0073600, ORGLA04G0106700, ORGLA08G0089600, ORGLA01G0188400, ORGLA11G0014300, ORGLA09G0094800, ORGLA07G0171800, EPlOGLG00000024773, EPlOGLG00000001395, ORGLA12G0016900, ORGLA05G0123300, ORGLA06G0258000, ORGLA03G0213500, ORGLA03G0207600, EPlOGLG00000015012, EPlOGLG00000005912, ORGLA06G0234000, ORGLA02G0018700, EPlOGLG00000036359, ORGLA04G0278200, ORGLA05G0000100, EPlOGLG00000008085,
ORGLA12G0141200, ORGLA02G0014000, ORGLA06G0290100, ORGLA06G0228600, EPlOGLG00000001327, ORGLA04G0220600, ORGLA10G0019100, ORGLA12G0117000, ORGLA08G0103700, EPlOGLG00000012092, ORGLA04G0002000, ORGLA12G0089500, EPlOGLG00000018858, ORGLA09G0009400, ORGLA06G0248700, ORGLA10G0036500, ORGLA10G0136300, ORGLA09G0158600, ORGLA06G0073100, EPlOGLG00000009103, ORGLA01G0134300, EPlOGLG00000001425, ORGLA07G0186600, ORGLA01G0335500, ORGLA02G0298900,
ORGLA05G0162700, ORGLA06G0231100, EPlOGLG00000015163, ORGLA12G0086500, ORGLA10G0109800, ORGLA01G0343700, ORGLA07G0264700, EPlOGLG00000008519, EPlOGLG00000020979, ORGLA01G0225100, ORGLA03G0077400, ORGLA10G0024600, EPlOGLG00000018865, ORGLA04G0126900, EPlOGLG00000019932, EPlOGLG00000034261, ORGLA05G0039000, ORGLA07G0160100, ORGLA07G0265600, EPlOGLG00000026739, ORGLA07G0197200, ORGLA04G0185500, ORGLA01G0156500, EPlOGLG00000034030, ORGLA04G0057600,
ORGLA11G0187900, EPlOGLG00000032390, EPlOGLG00000033285, ORGLA04G0076300, EPlOGLG00000008293, EPlOGLG00000039665, ORGLA01G0076000, ORGLA07G0055800, ORGLA02G0119100, ORGLA04G0130000, ORGLA06G0140700, ORGLA07G0188500, ORGLA10G0078200, ORGLA05G0057500, ORGLA07G0233100, ORGLA12G0046500, ORGLA08G0140100, ORGLA07G0043300, EPlOGLG00000036148, EPlOGLG00000020294, ORGLA07G0178800, EPlOGLG00000025189, ORGLA05G0018600, ORGLA07G0265700, ORGLA09G0090100,
ORGLA03G0275700, ORGLA05G0131200, ORGLA06G0014000, ORGLA10G0133300, ORGLA10G0100500, ORGLA01G0078900, ORGLA02G0001000, EPlOGLG00000033755, ORGLA11G0101500, ORGLA03G0229100, ORGLA06G0110900, ORGLA09G0065200, ORGLA06G0012900, ORGLA01G0334700, ORGLA02G0284600, ORGLA01G0402100, ORGLA01G0278900, ORGLA06G0118200, ORGLA06G0196800, ORGLA02G0086400, ORGLA05G0084000, ORGLA07G0098100, EPlOGLG00000034472, EPlOGLG00000017631, ORGLA04G0207700,
ORGLA05G0107000, ORGLA04G0141300, ORGLA10G0003500, ORGLA01G0197700, EPlOGLG00000012031, ORGLA11G0045000, ORGLA02G0287600, ORGLA01G0213800, ORGLA11G0117700, EPlOGLG00000027548, ORGLA12G0199700, ORGLA07G0081100, ORGLA09G0100400, ORGLA01G0165600, ORGLA06G0184100, ORGLA03G0259000, EPlOGLG00000031703, ORGLA02G0165200, EPlOGLG00000016637, ORGLA01G0400600, ORGLA08G0040700, ORGLA03G0084200, EPlOGLG00000011970, EPlOGLG00000025374, ORGLA01G0380900,
EPlOGLG00000001798, ORGLA04G0172800, ORGLA11G0002600, ORGLA12G0129000, ORGLA02G0233400, ORGLA05G0031400, ORGLA11G0151700, EPlOGLG00000015805, ORGLA06G0132500, EPlOGLG00000036421, ORGLA01G0036200, ORGLA07G0243300, ORGLA06G0065200, ORGLA06G0027500, EPlOGLG00000002214, EPlOGLG00000021326, ORGLA05G0145200, ORGLA01G0074300, EPlOGLG00000003994, ORGLA01G0346100, ORGLA09G0099500, ORGLA01G0385000, EPlOGLG00000009901, ORGLA01G0170200, EPlOGLG00000040698,
ORGLA11G0072500, ORGLA02G0088400, ORGLA12G0001400, EPlOGLG00000001790, ORGLA01G0343100, EPlOGLG00000019610, EPlOGLG00000008469, ORGLA03G0355200, ORGLA02G0085000, ORGLA06G0096400, ORGLA07G0196100, ORGLA12G0075100, ORGLA01G0305500, EPlOGLG00000009814, ORGLA03G0310600, ORGLA01G0359600, ORGLA04G0001400, ORGLA03G0138400, ORGLA01G0376000, ORGLA10G0038400, ORGLA07G0068300, ORGLA02G0063500, ORGLA12G0155000, EPlOGLG00000030622, ORGLA04G0087600,
ORGLA09G0144200, ORGLA04G0085300, ORGLA02G0181000, ORGLA02G0072700, ORGLA05G0109500, ORGLA01G0407700, EPlOGLG00000030099, EPlOGLG00000024955, ORGLA01G0388200, ORGLA12G0106300, EPlOGLG00000015935, ORGLA06G0054300, ORGLA05G0050500, ORGLA12G0090800, EPlOGLG00000003424, ORGLA07G0155300, ORGLA03G0250600, ORGLA06G0297600, ORGLA01G0115100, ORGLA07G0041600, ORGLA05G0013200, EPlOGLG00000023480, ORGLA02G0100800, EPlOGLG00000034407, ORGLA09G0021200,
ORGLA08G0147500, ORGLA11G0110900, ORGLA04G0015800, ORGLA01G0004400, ORGLA08G0066300, ORGLA06G0171700, ORGLA08G0183700, ORGLA09G0003200, ORGLA10G0084500, ORGLA09G0079200, ORGLA07G0065900, EPlOGLG00000010980, ORGLA08G0216700, ORGLA11G0003100, EPlOGLG00000034431, ORGLA01G0149500, ORGLA10G0009700, EPlOGLG00000004453, ORGLA06G0020400, ORGLA07G0024800, ORGLA05G0154500, ORGLA03G0170200, EPlOGLG00000016037, ORGLA01G0022100, ORGLA09G0135700,
EPlOGLG00000027073, ORGLA03G0300200, ORGLA08G0181000, EPlOGLG00000020343, ORGLA03G0351500, ORGLA05G0233200, ORGLA03G0005700, ORGLA07G0235800, ORGLA11G0211100, ORGLA06G0193000, ORGLA05G0050100, ORGLA01G0057500, ORGLA07G0079000, ORGLA05G0224400, EPlOGLG00000000822, EPlOGLG00000035932, ORGLA02G0299000, EPlOGLG00000028090, ORGLA02G0356800, ORGLA03G0306800, ORGLA07G0076100, ORGLA12G0200500, EPlOGLG00000001974, ORGLA02G0174200, EPlOGLG00000040724,
ORGLA03G0351800, ORGLA10G0017500, ORGLA10G0079900, EPlOGLG00000029915, EPlOGLG00000011944, ORGLA01G0408900, ORGLA02G0018400, EPlOGLG00000004344, ORGLA12G0060700, ORGLA05G0034100, ORGLA12G0025400, ORGLA08G0033500, ORGLA07G0178700, ORGLA11G0163500, ORGLA04G0003400, ORGLA02G0041000, ORGLA04G0003600, ORGLA12G0205500, ORGLA05G0211200, EPlOGLG00000001600, ORGLA05G0019600, ORGLA06G0222400, ORGLA12G0129900, ORGLA01G0163600, ORGLA02G0162200,
ORGLA03G0172600, ORGLA05G0202400, ORGLA05G0118100, ORGLA10G0161700, ORGLA12G0107100, ORGLA01G0149600, ORGLA06G0068500, ORGLA05G0007500, ORGLA03G0387700, ORGLA05G0221000, ORGLA01G0047400, ORGLA08G0091200, ORGLA01G0251400, ORGLA12G0020500, EPlOGLG00000011475, ORGLA09G0112600, EPlOGLG00000027043, EPlOGLG00000000855, ORGLA11G0090700, ORGLA04G0243900, ORGLA03G0212500, ORGLA04G0083400, ORGLA11G0074400, ORGLA06G0052000, EPlOGLG00000010045,
EPlOGLG00000017943, ORGLA07G0167800, ORGLA08G0219200, EPlOGLG00000019071, ORGLA02G0245200, ORGLA12G0020900, ORGLA12G0075400, ORGLA03G0033200, ORGLA09G0150700, ORGLA12G0114300, ORGLA06G0029400, ORGLA12G0062200, EPlOGLG00000030162, EPlOGLG00000033950, ORGLA02G0199200, ORGLA07G0086900, ORGLA04G0069800, ORGLA09G0061900, ORGLA11G0118200, ORGLA03G0172500, ORGLA05G0031800, EPlOGLG00000003495, ORGLA10G0040300, ORGLA09G0136100, ORGLA06G0208000,
ORGLA07G0027600, ORGLA07G0109700, ORGLA03G0329200, ORGLA12G0183100, ORGLA12G0072000, ORGLA03G0274100, ORGLA05G0031700, ORGLA07G0044500, ORGLA12G0177200, ORGLA11G0017900, EPlOGLG00000024461, ORGLA03G0289100, ORGLA05G0223100, ORGLA02G0269900, ORGLA02G0345900, EPlOGLG00000011420, ORGLA02G0168800, EPlOGLG00000026115, EPlOGLG00000028971, ORGLA05G0024100, EPlOGLG00000002494, ORGLA05G0248000, ORGLA07G0166100, ORGLA10G0002400, EPlOGLG00000018603,
ORGLA08G0025000, EPlOGLG00000033450, EPlOGLG00000014362, EPlOGLG00000038158, EPlOGLG00000032622, ORGLA12G0002800, ORGLA11G0173400, ORGLA11G0218700, ORGLA08G0189300, ORGLA08G0144800, ORGLA01G0099200, ORGLA08G0223700, ORGLA01G0339300, ORGLA03G0115800, ORGLA03G0321200, ORGLA05G0061000, EPlOGLG00000023814, ORGLA09G0114600, EPlOGLG00000032199, ORGLA06G0090000, ORGLA09G0060500, ORGLA06G0173400, ORGLA03G0143400, ORGLA02G0054600, ORGLA03G0314200,
ORGLA03G0070900, EPlOGLG00000035931, ORGLA11G0114600, ORGLA06G0087400, ORGLA08G0114500, ORGLA05G0108100, ORGLA06G0175700, ORGLA02G0305700, ORGLA04G0247000, ORGLA01G0400100, ORGLA09G0054200, EPlOGLG00000031987, ORGLA11G0172800, ORGLA01G0292700, ORGLA05G0143500, ORGLA02G0219000, ORGLA03G0390700, ORGLA04G0165900, ORGLA06G0056100, EPlOGLG00000038747, EPlOGLG00000006448, ORGLA10G0122100, EPlOGLG00000013217, ORGLA01G0069800, EPlOGLG00000031421,
ORGLA01G0016900, ORGLA07G0129500, ORGLA11G0071400, ORGLA09G0144500, ORGLA09G0158800, EPlOGLG00000009040, ORGLA09G0006500, ORGLA03G0044800, ORGLA04G0199700, ORGLA11G0041600, ORGLA02G0115900, ORGLA03G0163700, ORGLA05G0030200, ORGLA10G0105200, ORGLA06G0181200, ORGLA04G0247500, ORGLA04G0073000, ORGLA07G0007500, ORGLA05G0068000, ORGLA03G0314400, ORGLA03G0375100, ORGLA02G0281800, ORGLA01G0226500, ORGLA03G0347000, ORGLA03G0343600,
ORGLA02G0026800, ORGLA03G0380600, EPlOGLG00000018623, ORGLA04G0247300, ORGLA02G0120600, ORGLA09G0013200, ORGLA06G0174800, ORGLA11G0038000, EPlOGLG00000004097, ORGLA07G0187400, ORGLA05G0215400, ORGLA01G0076300, ORGLA02G0255300, ORGLA07G0163300, ORGLA06G0240700, EPlOGLG00000037177, ORGLA06G0204600, ORGLA09G0076200, ORGLA03G0024700, ORGLA02G0085600, ORGLA01G0407900, ORGLA02G0150200, ORGLA05G0116700, ORGLA06G0070900, ORGLA06G0041200,
EPlOGLG00000034462, ORGLA02G0193700, ORGLA10G0006700, ORGLA11G0221700, ORGLA11G0019900, ORGLA03G0245500, ORGLA07G0129200, ORGLA06G0003800, ORGLA01G0071700, ORGLA02G0084600, ORGLA04G0195400, ORGLA08G0135200, ORGLA03G0345400, ORGLA05G0128800, ORGLA12G0027700, ORGLA11G0106900, ORGLA04G0257200, ORGLA01G0247300, ORGLA01G0106300, ORGLA09G0164500, ORGLA05G0041500, ORGLA01G0008000, ORGLA01G0072400, ORGLA08G0165600, ORGLA01G0146600,
ORGLA05G0047200, ORGLA04G0190300, ORGLA09G0054500, ORGLA07G0050600, ORGLA02G0112100, ORGLA07G0095600, ORGLA03G0287300, ORGLA12G0111200, ORGLA05G0111500, ORGLA01G0321400, EPlOGLG00000009093, EPlOGLG00000009153, ORGLA03G0012200, ORGLA02G0046300, ORGLA05G0069300, ORGLA03G0075700, ORGLA09G0071000, ORGLA07G0110300, ORGLA02G0327500, ORGLA10G0138200, EPlOGLG00000026643, ORGLA02G0273100, EPlOGLG00000029391, ORGLA12G0162800, ORGLA09G0105800,
ORGLA01G0239300, EPlOGLG00000001593, ORGLA08G0070200, ORGLA01G0262200, ORGLA01G0107400, ORGLA06G0195900, ORGLA01G0064000, EPlOGLG00000018274, ORGLA07G0249900, ORGLA02G0169000, ORGLA04G0021700, ORGLA01G0261500, ORGLA06G0149100, ORGLA02G0050400, EPlOGLG00000031778, ORGLA10G0039100, ORGLA05G0139800, EPlOGLG00000033475, EPlOGLG00000031685, ORGLA10G0070500, ORGLA03G0248200, EPlOGLG00000004293, ORGLA03G0277000, EPlOGLG00000027674, EPlOGLG00000008094,
EPlOGLG00000004567, EPlOGLG00000017979, ORGLA12G0128100, ORGLA08G0122300, ORGLA04G0090000, EPlOGLG00000023123, EPlOGLG00000002157, ORGLA02G0177800, ORGLA05G0037100, EPlOGLG00000019497, EPlOGLG00000027133, ORGLA08G0046600, ORGLA06G0132400, EPlOGLG00000024261, ORGLA03G0044500, ORGLA02G0119900, ORGLA04G0126800, ORGLA02G0293500, ORGLA03G0177800, ORGLA11G0009300, ORGLA01G0348900, ORGLA03G0049600, ORGLA11G0218500, ORGLA05G0199100, ORGLA01G0215800,
EPlOGLG00000004370, ORGLA10G0136400, EPlOGLG00000015753, EPlOGLG00000015221, ORGLA01G0084100, ORGLA06G0081300, ORGLA09G0170700, EPlOGLG00000031454, ORGLA08G0160500, ORGLA08G0172600, ORGLA06G0186500, ORGLA03G0022000, ORGLA09G0024500, ORGLA07G0209800, ORGLA06G0282200, EPlOGLG00000014745, ORGLA01G0223900, ORGLA01G0277700, ORGLA09G0012600, EPlOGLG00000039873, ORGLA06G0187100, ORGLA09G0138000, ORGLA03G0410700, ORGLA11G0078700, ORGLA05G0239300,
ORGLA06G0050200, ORGLA09G0126800, ORGLA02G0087400, ORGLA03G0306500, EPlOGLG00000001551, EPlOGLG00000007712, EPlOGLG00000023916, EPlOGLG00000033932, ORGLA07G0250000, ORGLA03G0256300, ORGLA03G0269800, ORGLA03G0263200, ORGLA06G0012800, EPlOGLG00000038241, ORGLA10G0145800, ORGLA04G0154700, ORGLA07G0148600, ORGLA07G0243600, ORGLA01G0214800, ORGLA09G0134900, ORGLA02G0304800, ORGLA03G0392500, ORGLA06G0109300, ORGLA05G0170100, ORGLA03G0106700,
ORGLA02G0019900, ORGLA09G0120500, ORGLA12G0087800, ORGLA12G0007000, ORGLA06G0198800, ORGLA01G0210200, ORGLA04G0141800, EPlOGLG00000009007, EPlOGLG00000023861, EPlOGLG00000003904, ORGLA02G0274600, ORGLA08G0046800, ORGLA03G0268000, ORGLA02G0283300, ORGLA05G0202300, ORGLA04G0194400, ORGLA02G0020400, ORGLA06G0018900, ORGLA08G0008500, EPlOGLG00000002072, EPlOGLG00000017575, EPlOGLG00000033908, ORGLA06G0294700, ORGLA03G0295100, ORGLA11G0200900,
ORGLA03G0236300, ORGLA06G0146600, ORGLA04G0199500, ORGLA08G0092500, ORGLA07G0022200, ORGLA07G0115500, EPlOGLG00000015166, ORGLA06G0130000, EPlOGLG00000033215, ORGLA07G0149700, ORGLA12G0042700, EPlOGLG00000033048, ORGLA11G0131800, ORGLA11G0103600, ORGLA07G0050100, ORGLA01G0078100, ORGLA02G0284700, ORGLA08G0033600, ORGLA05G0125900, EPlOGLG00000032337, ORGLA11G0167200, ORGLA06G0079000, ORGLA01G0028900, EPlOGLG00000035024, ORGLA01G0220600,
ORGLA02G0127500, ORGLA05G0121800, ORGLA09G0173000, ORGLA04G0068400, EPlOGLG00000024318, EPlOGLG00000032317, ORGLA09G0020800, EPlOGLG00000032516, ORGLA07G0250400, ORGLA08G0227600, ORGLA01G0108900, ORGLA08G0054100, ORGLA06G0150400, EPlOGLG00000034264, EPlOGLG00000039223, ORGLA11G0045300, ORGLA01G0106900, ORGLA05G0083900, ORGLA03G0015900, ORGLA05G0123700, ORGLA02G0306000, EPlOGLG00000029960, ORGLA08G0172800, ORGLA03G0201300, EPlOGLG00000003176,
EPlOGLG00000002304, ORGLA07G0007300, ORGLA10G0121400, ORGLA10G0117400, ORGLA02G0066500, ORGLA01G0053400, ORGLA06G0227800, ORGLA04G0150500, ORGLA01G0135500, ORGLA05G0245000, ORGLA01G0351300, ORGLA03G0190000, EPlOGLG00000018451, ORGLA05G0150500, EPlOGLG00000033422, ORGLA05G0198600, ORGLA07G0056600, ORGLA09G0055900, ORGLA09G0131300, ORGLA01G0274400, ORGLA06G0171600, ORGLA08G0141800, ORGLA04G0077900, ORGLA07G0005400, ORGLA10G0089100,
ORGLA02G0014600, ORGLA02G0012700, EPlOGLG00000020969, ORGLA03G0209100, EPlOGLG00000013354, EPlOGLG00000020257, ORGLA07G0258100, ORGLA06G0284900, ORGLA10G0101900, ORGLA09G0121000, ORGLA11G0150400, ORGLA03G0123000, ORGLA10G0139600, ORGLA06G0062500, ORGLA09G0040100, ORGLA12G0071900, ORGLA04G0171900, ORGLA02G0261800, ORGLA03G0403500, EPlOGLG00000016082, ORGLA08G0014400, ORGLA01G0158200, EPlOGLG00000013952, ORGLA04G0072200, ORGLA04G0200200,
ORGLA02G0144200, EPlOGLG00000014641, ORGLA02G0331400, ORGLA03G0305900, ORGLA11G0201000, EPlOGLG00000027070, ORGLA03G0348200, EPlOGLG00000025794, ORGLA03G0156700, EPlOGLG00000023790, ORGLA10G0004300, ORGLA12G0149800, ORGLA11G0059300, ORGLA07G0107900, ORGLA09G0181600, ORGLA07G0187100, ORGLA09G0104200, ORGLA02G0320200, ORGLA01G0007700, ORGLA02G0267900, ORGLA01G0033000, ORGLA07G0196700, ORGLA06G0054700, ORGLA10G0036800, EPlOGLG00000032268,
ORGLA12G0045000, EPlOGLG00000035842, ORGLA11G0108800, ORGLA02G0023300, ORGLA01G0139900, ORGLA01G0261900, EPlOGLG00000009479, ORGLA09G0034700, ORGLA03G0122900, ORGLA10G0161400, ORGLA05G0221700, ORGLA04G0165700, ORGLA01G0002900, EPlOGLG00000001180, EPlOGLG00000003403, ORGLA07G0002000, ORGLA01G0380300, ORGLA07G0091100, ORGLA06G0172700, ORGLA02G0095500, EPlOGLG00000012340, ORGLA03G0379700, ORGLA07G0193800, ORGLA10G0162200, ORGLA01G0392200,
ORGLA12G0197200, EPlOGLG00000038086, ORGLA03G0357100, ORGLA01G0161400, EPlOGLG00000037613, EPlOGLG00000001208, ORGLA11G0158500, ORGLA12G0155100, ORGLA12G0153800, ORGLA06G0127700, EPlOGLG00000031840, ORGLA04G0151500, ORGLA08G0017000, ORGLA07G0209900, ORGLA06G0186100, ORGLA02G0017500, ORGLA08G0141400, ORGLA01G0293900, ORGLA05G0047900, ORGLA06G0179700, ORGLA04G0151200, EPlOGLG00000029090, ORGLA03G0408500, ORGLA10G0113000, EPlOGLG00000020099,
EPlOGLG00000032105, ORGLA03G0283100, ORGLA02G0245800, ORGLA07G0267500, ORGLA01G0302900, EPlOGLG00000001904, ORGLA02G0047700, ORGLA01G0323100, ORGLA04G0098700, EPlOGLG00000040879, ORGLA01G0000800, ORGLA02G0056800, ORGLA03G0174500, EPlOGLG00000001963, ORGLA06G0180100, EPlOGLG00000038169, ORGLA02G0277900, ORGLA01G0122800, EPlOGLG00000031229, ORGLA07G0046400, ORGLA07G0086600, EPlOGLG00000009939, ORGLA06G0072100, ORGLA06G0037300, ORGLA03G0023400,
ORGLA11G0063100, ORGLA02G0290900, EPlOGLG00000034060, ORGLA07G0262700, ORGLA12G0114000, ORGLA07G0030100, ORGLA02G0075100, ORGLA11G0095700, ORGLA12G0205100, EPlOGLG00000002019, ORGLA05G0115600, ORGLA02G0153600, ORGLA01G0213000, ORGLA09G0081400, ORGLA03G0109000, EPlOGLG00000033468, ORGLA01G0379600, ORGLA02G0310100, ORGLA03G0112800, EPlOGLG00000018759, ORGLA02G0128200, ORGLA01G0334900, ORGLA05G0065300, ORGLA01G0203000, ORGLA02G0056100,
ORGLA02G0252000, ORGLA04G0253000, ORGLA08G0190100, ORGLA02G0005900, ORGLA09G0168300, EPlOGLG00000021002, EPlOGLG00000033906, ORGLA07G0048600, ORGLA03G0201100, ORGLA11G0174000, ORGLA05G0225400, ORGLA03G0175100, ORGLA03G0203700, ORGLA02G0324100, EPlOGLG00000029441, ORGLA02G0084800, ORGLA07G0230600, ORGLA11G0203000, ORGLA06G0233600, ORGLA11G0219600, ORGLA10G0135700, ORGLA12G0031800, ORGLA02G0125100, ORGLA02G0070700, EPlOGLG00000033307,
ORGLA12G0165800, ORGLA02G0122800, ORGLA01G0101100, ORGLA04G0060800, ORGLA08G0182200, ORGLA06G0087900, ORGLA02G0054200, ORGLA09G0075700, ORGLA10G0112600, ORGLA02G0047100, ORGLA06G0057500, ORGLA01G0059300, ORGLA08G0073800, EPlOGLG00000002327, ORGLA05G0189000, ORGLA04G0226100, ORGLA03G0051500, ORGLA01G0066200, ORGLA03G0258200, ORGLA06G0104800, ORGLA02G0208600, ORGLA07G0127300, ORGLA01G0391100, ORGLA10G0005500, EPlOGLG00000004098,
ORGLA01G0011400, ORGLA02G0149500, ORGLA04G0112800, EPlOGLG00000007456, ORGLA01G0199400, ORGLA11G0101400, ORGLA06G0277800, ORGLA04G0196000, EPlOGLG00000033626, ORGLA08G0027900, ORGLA05G0205300, ORGLA02G0184300, ORGLA03G0030100, ORGLA08G0071200, ORGLA05G0109600, ORGLA07G0060500, ORGLA03G0411400, EPlOGLG00000021056, ORGLA07G0189000, ORGLA06G0100800, ORGLA02G0232200, EPlOGLG00000028729, ORGLA06G0221200, EPlOGLG00000032966, ORGLA02G0108500,
EPlOGLG00000027637, EPlOGLG00000009584, ORGLA10G0046700, ORGLA05G0218900, ORGLA04G0239200, EPlOGLG00000001806, ORGLA04G0244700, ORGLA10G0162800, ORGLA02G0351700, ORGLA02G0214300, ORGLA11G0057200, EPlOGLG00000033710, ORGLA01G0139500, ORGLA04G0126500, EPlOGLG00000018943, ORGLA03G0096300, EPlOGLG00000013843, EPlOGLG00000017717, ORGLA03G0138800, ORGLA02G0109100, ORGLA03G0109600, ORGLA11G0175300, EPlOGLG00000021057, ORGLA11G0042800, ORGLA10G0060100,
EPlOGLG00000021342, EPlOGLG00000038507, EPlOGLG00000002275, EPlOGLG00000015926, ORGLA04G0088800, ORGLA07G0235500, ORGLA07G0069800, ORGLA08G0162800, ORGLA03G0113100, ORGLA12G0165000, ORGLA06G0158800, ORGLA04G0107800, ORGLA05G0228100, ORGLA02G0101600, ORGLA08G0116500, EPlOGLG00000018770, ORGLA03G0115400, ORGLA07G0255700, ORGLA11G0099300, ORGLA02G0209900, ORGLA07G0085300, EPlOGLG00000041063, ORGLA04G0126300, ORGLA01G0238300, ORGLA09G0052000,
EPlOGLG00000020885, ORGLA12G0044600, ORGLA08G0216200, ORGLA04G0080600, ORGLA02G0252600, ORGLA08G0116600, ORGLA08G0139800, ORGLA05G0173600, ORGLA04G0161500, ORGLA07G0170000, ORGLA02G0009300, EPlOGLG00000004545, ORGLA07G0192100, EPlOGLG00000020113, EPlOGLG00000034066, ORGLA08G0085300, EPlOGLG00000020205, ORGLA07G0034900, ORGLA03G0408000, ORGLA04G0107200, ORGLA01G0030500, ORGLA10G0016700, ORGLA08G0076900, ORGLA07G0186200, ORGLA12G0164600,
EPlOGLG00000018863, EPlOGLG00000031776, ORGLA03G0008900, ORGLA07G0151500, ORGLA03G0217000, ORGLA09G0006600, EPlOGLG00000024607, ORGLA07G0210300, EPlOGLG00000017408, ORGLA02G0205300, ORGLA08G0171100, ORGLA05G0098700, ORGLA06G0229500, ORGLA02G0149300, EPlOGLG00000025392, EPlOGLG00000016168, ORGLA11G0025000, EPlOGLG00000020035, EPlOGLG00000034860, ORGLA03G0170000, ORGLA03G0249200, ORGLA05G0007000, ORGLA05G0110600, EPlOGLG00000002244, ORGLA03G0034000,
ORGLA11G0039300, ORGLA06G0226700, ORGLA10G0059200, EPlOGLG00000017941, EPlOGLG00000032299, ORGLA11G0146100, ORGLA02G0115800, ORGLA03G0075200, ORGLA07G0030900, ORGLA03G0217400, ORGLA05G0202500, ORGLA02G0226900, ORGLA01G0335400, ORGLA01G0067100, ORGLA07G0070500, EPlOGLG00000006874, ORGLA11G0213900, ORGLA02G0222300, ORGLA09G0088800, ORGLA12G0085800, ORGLA10G0052400, ORGLA07G0132900, ORGLA03G0116800, ORGLA06G0298600, ORGLA08G0080100,
ORGLA06G0111700, ORGLA01G0356300, ORGLA02G0250400, ORGLA03G0402900, EPlOGLG00000019394, ORGLA03G0212600, EPlOGLG00000011948, ORGLA12G0001500, EPlOGLG00000014795, ORGLA05G0143600, ORGLA06G0060000, ORGLA05G0180700, ORGLA03G0393700, ORGLA10G0085800, ORGLA03G0409000, EPlOGLG00000027025, ORGLA03G0027500, ORGLA02G0212800, ORGLA03G0062300, EPlOGLG00000008794, EPlOGLG00000033271, EPlOGLG00000019357, EPlOGLG00000033410, ORGLA05G0085600, ORGLA02G0101800,
ORGLA05G0058800, ORGLA01G0007300, ORGLA02G0076600, ORGLA05G0212000, ORGLA12G0063100, ORGLA09G0101400, ORGLA06G0153500, ORGLA10G0069200, ORGLA08G0097700, ORGLA07G0175100, ORGLA06G0166000, ORGLA02G0306500, EPlOGLG00000025762, ORGLA12G0169100, ORGLA02G0180500, ORGLA06G0023200, ORGLA03G0202500, EPlOGLG00000035865, ORGLA03G0384200, ORGLA07G0155600, ORGLA05G0181100, ORGLA07G0004600, EPlOGLG00000020039, ORGLA06G0209000, ORGLA07G0200800,
ORGLA02G0184200, ORGLA05G0100900, ORGLA09G0111700, ORGLA04G0104700, ORGLA11G0175400, ORGLA08G0201800, ORGLA12G0056900, ORGLA06G0187700, ORGLA10G0128400, ORGLA05G0169200, ORGLA01G0332300, ORGLA06G0131000, EPlOGLG00000006827, ORGLA05G0146800, ORGLA02G0210100, ORGLA07G0082600, ORGLA01G0289100, ORGLA03G0343400, ORGLA10G0058300, ORGLA08G0054300, ORGLA02G0313200, ORGLA11G0137100, EPlOGLG00000006001, EPlOGLG00000001931, ORGLA12G0094400,
ORGLA06G0280100, ORGLA07G0166200, ORGLA06G0200100, ORGLA12G0069200, EPlOGLG00000019977, ORGLA07G0212500, ORGLA04G0081500, ORGLA03G0356200, EPlOGLG00000026989, EPlOGLG00000026544, ORGLA10G0033000, ORGLA10G0132600, EPlOGLG00000032247, ORGLA01G0335300, EPlOGLG00000023992, ORGLA03G0131400, ORGLA07G0054200, EPlOGLG00000025208, EPlOGLG00000002483, ORGLA04G0012700, ORGLA01G0203500, ORGLA03G0028400, ORGLA02G0005200, ORGLA01G0255100, ORGLA08G0188100,
ORGLA07G0158600, ORGLA04G0003300, EPlOGLG00000040486, ORGLA04G0099500, EPlOGLG00000009983, ORGLA03G0205700, ORGLA01G0006600, ORGLA02G0160600, ORGLA08G0004300, ORGLA04G0173200, ORGLA03G0116200, ORGLA04G0106600, ORGLA05G0056400, ORGLA10G0098300, ORGLA06G0174600, ORGLA01G0264500, ORGLA02G0014900, ORGLA01G0069900, ORGLA07G0036400, EPlOGLG00000021567, ORGLA03G0091300, ORGLA01G0404200, MED20, ORGLA07G0243200, ORGLA03G0413300,
ORGLA03G0321000, ORGLA05G0245800, EPlOGLG00000030575, EPlOGLG00000019372, ORGLA02G0060700, ORGLA12G0173500, ORGLA06G0144500, ORGLA08G0118800, ORGLA07G0032800, EPlOGLG00000032322, EPlOGLG00000019859, ORGLA05G0243500, ORGLA12G0098900, ORGLA02G0102400, ORGLA04G0064500, ORGLA01G0296900, ORGLA03G0188600, ORGLA06G0032400, ORGLA07G0003500, ORGLA03G0120100, ORGLA04G0065500, ORGLA03G0091900, ORGLA03G0350800, ORGLA02G0117400, ORGLA04G0121400,
ORGLA09G0052800, ORGLA03G0162800, ORGLA04G0133200, ORGLA12G0118700, ORGLA12G0031400, ORGLA11G0105500, ORGLA09G0148400, EPlOGLG00000027600, ORGLA06G0149400, ORGLA06G0013100, ORGLA09G0061800, EPlOGLG00000026311, ORGLA04G0281500, ORGLA06G0228500, EPlOGLG00000001894, ORGLA07G0202800, EPlOGLG00000000725, EPlOGLG00000007621, ORGLA08G0098600, ORGLA05G0147200, ORGLA05G0223000, ORGLA03G0227400, ORGLA09G0033800, EPlOGLG00000033616, EPlOGLG00000024921,
ORGLA01G0310700, ORGLA04G0032100, ORGLA08G0085800, EPlOGLG00000019901, ORGLA09G0065800, ORGLA03G0167500, ORGLA05G0113500, ORGLA07G0120800, ORGLA01G0345800, ORGLA05G0117000, EPlOGLG00000018602, EPlOGLG00000010051, ORGLA03G0176900, ORGLA07G0045600, EPlOGLG00000018868, EPlOGLG00000018627, ORGLA12G0087400, EPlOGLG00000009091, EPlOGLG00000040227, EPlOGLG00000024915, ORGLA05G0079700, ORGLA02G0050200, ORGLA03G0159100, ORGLA03G0104900, ORGLA01G0287700,
EPlOGLG00000025588, EPlOGLG00000030527, ORGLA04G0029100, ORGLA07G0131800, ORGLA01G0109600, ORGLA07G0089500, ORGLA02G0125500, ORGLA10G0118300, ORGLA05G0098600, ORGLA03G0029900, EPlOGLG00000039568, ORGLA11G0114700, ORGLA05G0061500, ORGLA02G0027800, ORGLA09G0119200, ORGLA02G0329100, ORGLA08G0034700, ORGLA10G0112000, EPlOGLG00000018459, ORGLA11G0220100, ORGLA08G0079700, EPlOGLG00000034240, ORGLA05G0205400, ORGLA10G0075500, ORGLA07G0164600
